Solute transport > carrier-mediated transport > CPA superfamily
Sorghum bicolor, MapMan bin assignment (PLAZA 5.0)

Identifier: 24.2.8
Parent bin: Solute transport > carrier-mediated transport
Child terms with annotated genes: Solute transport > carrier-mediated transport > CPA superfamily > CPA-1 family (7); Solute transport > carrier-mediated transport > CPA superfamily > CPA-2 family (20)

Solute transport > carrier-mediated transport > CPA superfamily > CPA-1 family (7):
LOC8063770, LOC110430281, LOC8078249, LOC8074408, LOC110432497, LOC8065267, LOC8082042

Solute transport > carrier-mediated transport > CPA superfamily > CPA-2 family (20):
- LOC8083032 (cation/H(+) antiporter 15)
- LOC8057841 (cation/H(+) antiporter 15)
- LOC8054998 (cation/H(+) antiporter 15)
- LOC8084418 (cation/H(+) antiporter 19)
- LOC8061446 (K(+) efflux antiporter 5)
- LOC8079694 (cation/H(+) antiporter 19)
- LOC8068688 (cation/H(+) antiporter 20)
- LOC8065264 (cation/H(+) antiporter 28)
- LOC8076719 (K(+) efflux antiporter 4)
- LOC8077019 (cation/H(+) antiporter 15)
- Sobic.009G015400
- LOC8066659 (cation/H(+) antiporter 19)
- LOC8071480 (K(+) efflux antiporter 3, chloroplastic)
- LOC8076826 (cation/H(+) antiporter 20)
- LOC8071797 (cation/H(+) antiporter 15)
- LOC8076988 (cation/H(+) antiporter 15)
- LOC8076484 (K(+) efflux antiporter 2, chloroplastic)
- LOC8066107 (cation/H(+) antiporter 15)
- LOC8084417 (cation/H(+) antiporter 19)
- LOC8055295 (cation/H(+) antiporter 15)
